Valine, leucine and isoleucine biosynthesis in Kluyveromyces lactis
Subsystem of ecModel_batch_improved (Yeast-Species-GEMs, ec_Kluyveromyces_lactis_GEM), a genome-scale metabolic model of Kluyveromyces lactis. It holds 34 reactions and 12 genes.

1. L-serine deaminase (r_0689), EC 4.3.1.17, 4.3.1.19
   L-serine → ammonium + pyruvate  (cytoplasm)
   Genes: Q6CV26_KLULA or KLLA0_E01805g

2. L-threonine deaminase (r_0692), EC 4.3.1.17, 4.3.1.19
   L-threonine → 2-oxobutanoate + ammonium  (cytoplasm)
   Genes: Q6CV26_KLULA or KLLA0_E01805g

3. 2-oxo-4-methyl-3-carboxypentanoate decarboxylation (No1) (r_0030No1)
   (2S)-2-isopropyl-3-oxosuccinate [mitochondrion] + H+ [mitochondrion] + 2.2474e-07 prot_Q6CX88 [cytoplasm] → 4-methyl-2-oxopentanoate [mitochondrion] + carbon dioxide [mitochondrion]
   Genes: Q6CX88_KLULA

4. leucine transaminase (reversible) (No1) (r_0700_REVNo1)
   4-methyl-2-oxopentanoate [mitochondrion] + L-glutamate [mitochondrion] + 2.584e-07 prot_Q6CX88 [cytoplasm] → 2-oxoglutarate [mitochondrion] + L-leucine [mitochondrion]
   Genes: Q6CX88_KLULA

5. isoleucine transaminase (No1) (r_0664No1)
   2-oxoglutarate [mitochondrion] + L-isoleucine [mitochondrion] + 2.584e-07 prot_Q6CX88 [cytoplasm] → (S)-3-methyl-2-oxopentanoate [mitochondrion] + L-glutamate [mitochondrion]
   Genes: Q6CX88_KLULA

6. isoleucine transaminase (reversible) (No1) (r_0664_REVNo1)
   (S)-3-methyl-2-oxopentanoate [mitochondrion] + L-glutamate [mitochondrion] + 2.584e-07 prot_Q6CX88 [cytoplasm] → 2-oxoglutarate [mitochondrion] + L-isoleucine [mitochondrion]
   Genes: Q6CX88_KLULA

7. leucine transaminase (No1) (r_0700No1)
   2-oxoglutarate [mitochondrion] + L-leucine [mitochondrion] + 3.0933e-07 prot_Q6CX88 [cytoplasm] → 4-methyl-2-oxopentanoate [mitochondrion] + L-glutamate [mitochondrion]
   Genes: Q6CX88_KLULA

8. valine transaminase, mitochondiral (reversible) (No1) (r_1088_REVNo1)
   3-methyl-2-oxobutanoate [mitochondrion] + L-glutamate [mitochondrion] + 2.584e-07 prot_Q6CX88 [cytoplasm] → 2-oxoglutarate [mitochondrion] + L-valine [mitochondrion]
   Genes: Q6CX88_KLULA

9. valine transaminase, mitochondiral (No1) (r_1088No1)
   2-oxoglutarate [mitochondrion] + L-valine [mitochondrion] + 2.2474e-07 prot_Q6CX88 [cytoplasm] → 3-methyl-2-oxobutanoate [mitochondrion] + L-glutamate [mitochondrion]
   Genes: Q6CX88_KLULA

10. 2-isopropylmalate synthase (r_0025), EC 2.3.3.13
   3-methyl-2-oxobutanoate + acetyl-CoA + H2O → 2-isopropylmalate + coenzyme A + H+  (mitochondrion)
   Genes: KLLA0_F23529g or KLLA0_D14201g

11. acetolactate synthase (arm) (arm_r_0097)
   H+ + 2 pyruvate → pmet_r_0097  (mitochondrion)
   Genes: (Q6CKA0_KLULA and Q6CVE8_KLULA) or Q6CVE8_KLULA

12. acetolactate synthase (No1) (r_0097No1)
   3.4507e-05 prot_Q6CKA0 [cytoplasm] + 3.4507e-05 prot_Q6CVE8 [cytoplasm] + pmet_r_0097 [mitochondrion] → 2-acetyllactic acid [mitochondrion] + carbon dioxide [mitochondrion]
   Genes: Q6CKA0_KLULA and Q6CVE8_KLULA

13. acetohydroxy acid isomeroreductase (No1) (r_0096No1)
   2-acetyllactic acid [mitochondrion] + H+ [mitochondrion] + NADPH [mitochondrion] + 0.00039683 prot_Q6CY71 [cytoplasm] → (R)-2,3-dihydroxy-3-methylbutanoate [mitochondrion] + NADP(+) [mitochondrion]
   Genes: Q6CY71_KLULA

14. dihydroxy-acid dehydratase (2,3-dihydroxy-3-methylbutanoate) (r_0352), EC 4.2.1.9
   (R)-2,3-dihydroxy-3-methylbutanoate → 3-methyl-2-oxobutanoate + H2O  (mitochondrion)
   Genes: Q6CJ26_KLULA

15. acetolactate synthase (No2) (r_0097No2)
   3.4507e-05 prot_Q6CVE8 [cytoplasm] + pmet_r_0097 [mitochondrion] → 2-acetyllactic acid [mitochondrion] + carbon dioxide [mitochondrion]
   Genes: Q6CVE8_KLULA

16. L-threonine deaminase (No1) (r_0693No1)
   L-threonine [mitochondrion] + 9.6787e-07 prot_Q6CMJ3 [cytoplasm] → 2-oxobutanoate [mitochondrion] + ammonium [mitochondrion]
   Genes: Q6CMJ3_KLULA

17. 2-aceto-2-hydroxybutanoate synthase (arm) (arm_r_0016)
   2-oxobutanoate + H+ + pyruvate → pmet_r_0016  (mitochondrion)
   Genes: (Q6CKA0_KLULA and Q6CVE8_KLULA) or Q6CVE8_KLULA

18. 2-aceto-2-hydroxybutanoate synthase (No1) (r_0016No1)
   pmet_r_0016 [mitochondrion] + 1.7253e-05 prot_Q6CKA0 [cytoplasm] + 1.7253e-05 prot_Q6CVE8 [cytoplasm] → (S)-2-acetyl-2-hydroxybutanoate [mitochondrion] + carbon dioxide [mitochondrion]
   Genes: Q6CKA0_KLULA and Q6CVE8_KLULA

19. ketol-acid reductoisomerase (2-aceto-2-hydroxybutanoate) (No1) (r_0669No1)
   (S)-2-acetyl-2-hydroxybutanoate [mitochondrion] + H+ [mitochondrion] + NADPH [mitochondrion] + 0.00039683 prot_Q6CY71 [cytoplasm] → (2R,3R)-2,3-dihydroxy-3-methylpentanoate [mitochondrion] + NADP(+) [mitochondrion]
   Genes: Q6CY71_KLULA

20. dihydroxy-acid dehydratase (2,3-dihydroxy-3-methylpentanoate) (r_0353), EC 4.2.1.9
   (2R,3R)-2,3-dihydroxy-3-methylpentanoate → (S)-3-methyl-2-oxopentanoate + H2O  (mitochondrion)
   Genes: Q6CJ26_KLULA

21. 2-aceto-2-hydroxybutanoate synthase (No2) (r_0016No2)
   pmet_r_0016 [mitochondrion] + 1.7253e-05 prot_Q6CVE8 [cytoplasm] → (S)-2-acetyl-2-hydroxybutanoate [mitochondrion] + carbon dioxide [mitochondrion]
   Genes: Q6CVE8_KLULA

22. 2-isopropylmalate synthase (r_0024), EC 2.3.3.13
   3-methyl-2-oxobutanoate + acetyl-CoA + H2O → 2-isopropylmalate + coenzyme A + H+  (cytoplasm)
   Genes: KLLA0_F23529g or KLLA0_D14201g

23. 2-isopropylmalate hydratase (reversible) (No1) (r_0023_REVNo1)
   2-isopropylmalate + 2.9965e-05 prot_Q6CXX1 → 2-isopropylmaleic acid + H2O  (cytoplasm)
   Genes: Q6CXX1_KLULA

24. 2-isopropylmalate hydratase (No1) (r_0023No1)
   2-isopropylmaleic acid + H2O + 2.9965e-05 prot_Q6CXX1 → 2-isopropylmalate  (cytoplasm)
   Genes: Q6CXX1_KLULA

25. 3-isopropylmalate dehydratase (reversible) (No1) (r_0060_REVNo1)
   2-isopropylmaleic acid + H2O + 2.9965e-05 prot_Q6CXX1 → (2R,3S)-3-isopropylmalate  (cytoplasm)
   Genes: Q6CXX1_KLULA

26. 3-isopropylmalate dehydratase (No1) (r_0060No1)
   (2R,3S)-3-isopropylmalate + 2.9965e-05 prot_Q6CXX1 → 2-isopropylmaleic acid + H2O  (cytoplasm)
   Genes: Q6CXX1_KLULA

27. 3-isopropylmalate dehydrogenase (No1) (r_0061No1)
   (2R,3S)-3-isopropylmalate + NAD + 3.0694e-05 prot_P23390 → (2S)-2-isopropyl-3-oxosuccinate + H+ + NADH  (cytoplasm)
   Genes: LEU3

28. 2-oxo-4-methyl-3-carboxypentanoate decarboxylation (No1) (r_0029No1)
   (2S)-2-isopropyl-3-oxosuccinate + H+ + 2.2474e-07 prot_Q6CX88 → 4-methyl-2-oxopentanoate + carbon dioxide  (cytoplasm)
   Genes: Q6CX88_KLULA

29. leucine transaminase (reversible) (No1) (r_0699_REVNo1)
   4-methyl-2-oxopentanoate + L-glutamate + 2.584e-07 prot_Q6CX88 → 2-oxoglutarate + L-leucine  (cytoplasm)
   Genes: Q6CX88_KLULA

30. isoleucine transaminase (No1) (r_0663No1)
   2-oxoglutarate + L-isoleucine + 2.584e-07 prot_Q6CX88 → (S)-3-methyl-2-oxopentanoate + L-glutamate  (cytoplasm)
   Genes: Q6CX88_KLULA

31. isoleucine transaminase (reversible) (No1) (r_0663_REVNo1)
   (S)-3-methyl-2-oxopentanoate + L-glutamate + 2.584e-07 prot_Q6CX88 → 2-oxoglutarate + L-isoleucine  (cytoplasm)
   Genes: Q6CX88_KLULA

32. leucine transaminase (No1) (r_0699No1)
   2-oxoglutarate + L-leucine + 3.0933e-07 prot_Q6CX88 → 4-methyl-2-oxopentanoate + L-glutamate  (cytoplasm)
   Genes: Q6CX88_KLULA

33. valine transaminase (reversible) (No1) (r_1087_REVNo1)
   3-methyl-2-oxobutanoate + L-glutamate + 2.584e-07 prot_Q6CX88 → 2-oxoglutarate + L-valine  (cytoplasm)
   Genes: Q6CX88_KLULA

34. valine transaminase (No1) (r_1087No1)
   2-oxoglutarate + L-valine + 2.2474e-07 prot_Q6CX88 → 3-methyl-2-oxobutanoate + L-glutamate  (cytoplasm)
   Genes: Q6CX88_KLULA